Regulon: Lus10002687.g targets
Species: Linum usitatissimum
Database: PlantRegMap
Method: promoter scan with the factor's binding motif, no further support

Genes with the motif in their promoter (335):
Lus10000045.g, Lus10000166.g, Lus10000194.g, Lus10000295.g, Lus10000339.g, Lus10000401.g, Lus10000438.g, Lus10000527.g, Lus10000609.g, Lus10001172.g, Lus10001173.g, Lus10001298.g, Lus10001330.g, Lus10001478.g, Lus10001580.g, Lus10001677.g, Lus10001747.g, Lus10001946.g, Lus10001955.g, Lus10002196.g, Lus10002491.g, Lus10002499.g, Lus10002584.g, Lus10002613.g, Lus10002792.g,
Lus10002906.g, Lus10002979.g, Lus10003109.g, Lus10003151.g, Lus10003187.g, Lus10003951.g, Lus10004087.g, Lus10004116.g, Lus10004140.g, Lus10004437.g, Lus10004446.g, Lus10004729.g, Lus10004821.g, Lus10005121.g, Lus10005461.g, Lus10005463.g, Lus10005490.g, Lus10005681.g, Lus10005755.g, Lus10006040.g, Lus10006156.g, Lus10006157.g, Lus10006306.g, Lus10006359.g, Lus10006424.g,
Lus10006697.g, Lus10006907.g, Lus10006936.g, Lus10006937.g, Lus10007086.g, Lus10007542.g, Lus10007722.g, Lus10007753.g, Lus10007792.g, Lus10007813.g, Lus10007814.g, Lus10007841.g, Lus10008148.g, Lus10008551.g, Lus10008579.g, Lus10008899.g, Lus10008968.g, Lus10009003.g, Lus10009015.g, Lus10009031.g, Lus10009042.g, Lus10009331.g, Lus10009376.g, Lus10009441.g, Lus10009607.g,
Lus10009731.g, Lus10009774.g, Lus10009816.g, Lus10009817.g, Lus10009949.g, Lus10009960.g, Lus10010272.g, Lus10010312.g, Lus10011114.g, Lus10011259.g, Lus10011409.g, Lus10011411.g, Lus10011528.g, Lus10011529.g, Lus10011548.g, Lus10011645.g, Lus10012225.g, Lus10012347.g, Lus10012375.g, Lus10012786.g, Lus10012859.g, Lus10012964.g, Lus10013101.g, Lus10013412.g, Lus10013607.g,
Lus10013630.g, Lus10013635.g, Lus10013749.g, Lus10013943.g, Lus10014297.g, Lus10014374.g, Lus10014518.g, Lus10014772.g, Lus10014942.g, Lus10015157.g, Lus10015190.g, Lus10015261.g, Lus10015520.g, Lus10015521.g, Lus10015681.g, Lus10015772.g, Lus10015788.g, Lus10015802.g, Lus10016096.g, Lus10016161.g, Lus10016367.g, Lus10016597.g, Lus10016702.g, Lus10016735.g, Lus10016835.g,
Lus10016873.g, Lus10016975.g, Lus10017059.g, Lus10017219.g, Lus10017331.g, Lus10017476.g, Lus10017748.g, Lus10017871.g, Lus10017952.g, Lus10018140.g, Lus10018312.g, Lus10018556.g, Lus10018691.g, Lus10018693.g, Lus10018814.g, Lus10018933.g, Lus10018939.g, Lus10019009.g, Lus10019124.g, Lus10019219.g, Lus10019327.g, Lus10019328.g, Lus10019518.g, Lus10019679.g, Lus10019759.g,
Lus10019914.g, Lus10019918.g, Lus10019926.g, Lus10020179.g, Lus10020317.g, Lus10020344.g, Lus10020462.g, Lus10020650.g, Lus10020692.g, Lus10020711.g, Lus10020899.g, Lus10021082.g, Lus10021112.g, Lus10021141.g, Lus10021244.g, Lus10021246.g, Lus10021462.g, Lus10021667.g, Lus10021668.g, Lus10022350.g, Lus10022358.g, Lus10022367.g, Lus10022626.g, Lus10022685.g, Lus10022808.g,
Lus10022844.g, Lus10022860.g, Lus10022880.g, Lus10022892.g, Lus10023075.g, Lus10023108.g, Lus10023150.g, Lus10023206.g, Lus10023227.g, Lus10023273.g, Lus10023510.g, Lus10023518.g, Lus10023560.g, Lus10024059.g, Lus10024420.g, Lus10024579.g, Lus10024819.g, Lus10024940.g, Lus10024963.g, Lus10025032.g, Lus10025224.g, Lus10025358.g, Lus10025545.g, Lus10025585.g, Lus10025642.g,
Lus10025691.g, Lus10025769.g, Lus10026029.g, Lus10026348.g, Lus10026484.g, Lus10026488.g, Lus10026605.g, Lus10026720.g, Lus10026938.g, Lus10027085.g, Lus10027246.g, Lus10027600.g, Lus10027739.g, Lus10027995.g, Lus10028006.g, Lus10028327.g, Lus10028347.g, Lus10028642.g, Lus10028685.g, Lus10028711.g, Lus10028723.g, Lus10028806.g, Lus10028853.g, Lus10029065.g, Lus10029082.g,
Lus10029290.g, Lus10029443.g, Lus10029569.g, Lus10029576.g, Lus10029962.g, Lus10030020.g, Lus10030505.g, Lus10030524.g, Lus10030545.g, Lus10030611.g, Lus10030646.g, Lus10030840.g, Lus10030865.g, Lus10030878.g, Lus10030880.g, Lus10031076.g, Lus10031113.g, Lus10031116.g, Lus10031155.g, Lus10031246.g, Lus10031366.g, Lus10031525.g, Lus10031579.g, Lus10031604.g, Lus10031915.g,
Lus10032030.g, Lus10032169.g, Lus10032214.g, Lus10032386.g, Lus10032425.g, Lus10032522.g, Lus10032561.g, Lus10032596.g, Lus10032695.g, Lus10032841.g, Lus10032850.g, Lus10033098.g, Lus10033130.g, Lus10033223.g, Lus10033351.g, Lus10033852.g, Lus10033869.g, Lus10033880.g, Lus10033954.g, Lus10034241.g, Lus10034242.g, Lus10034539.g, Lus10034664.g, Lus10034771.g, Lus10034806.g,
Lus10035141.g, Lus10035199.g, Lus10035249.g, Lus10035304.g, Lus10035810.g, Lus10035998.g, Lus10036362.g, Lus10036540.g, Lus10036628.g, Lus10036632.g, Lus10036714.g, Lus10036860.g, Lus10036897.g, Lus10036958.g, Lus10037004.g, Lus10037033.g, Lus10037103.g, Lus10037105.g, Lus10037148.g, Lus10037212.g, Lus10037280.g, Lus10037479.g, Lus10037804.g, Lus10038221.g, Lus10038223.g,
Lus10038242.g, Lus10038376.g, Lus10038526.g, Lus10038686.g, Lus10038786.g, Lus10038792.g, Lus10038827.g, Lus10038954.g, Lus10039073.g, Lus10039218.g, Lus10039286.g, Lus10039413.g, Lus10039564.g, Lus10039719.g, Lus10039720.g, Lus10039961.g, Lus10040185.g, Lus10040209.g, Lus10040210.g, Lus10040392.g, Lus10040567.g, Lus10040568.g, Lus10040584.g, Lus10040585.g, Lus10040921.g,
Lus10040922.g, Lus10040926.g, Lus10040982.g, Lus10041127.g, Lus10041163.g, Lus10041682.g, Lus10041796.g, Lus10042845.g, Lus10043077.g, Lus10043297.g
